Reactions with no subsystem in Aliivibrio sp. (part 2 of 3)
Subsystem of Aliivibrio_sp__A31_bc75__testmultiplegenomes_RAST_fbamodel_SEED_model (TheMEMOLab/SalmonMicrobialGenomeAtlas_SMGA), a genome-scale metabolic model of Aliivibrio sp.. It holds 316 reactions and 248 genes.

98. isopentadecanoyl-glycerol-3-phosphate O-acyltransferase (rxn10208_c0), EC 2.3.1.15
   Glycerol-3-phosphate + fa3coa → CoA + 1-isopentadecanoyl-sn-glycerol 3-phosphate  (cytosol_0)
   Genes: Aliivibrio_sp._A31_bc75__testmultiplegenomes.RAST.CDS.2011

99. Lysophospholipase L1 (2-acylglycerophosphotidate, n-C18:0) (periplasm) (rxn08801_c0), EC 3.1.1.5
   H2O + 1-octadecanoyl-sn-glycerol 3-phosphate ⇌ H+ + Glycerol-3-phosphate + ocdca  (cytosol_0)
   Genes: (Aliivibrio_sp._A31_bc75__testmultiplegenomes.RAST.CDS.2765 or Aliivibrio_sp._A31_bc75__testmultiplegenomes.RAST.CDS.4212) or (Aliivibrio_sp._A31_bc75__testmultiplegenomes.RAST.CDS.1973 or Aliivibrio_sp._A31_bc75__testmultiplegenomes.RAST.CDS.788)

100. isohexadecanoyl-CDPdiacylglycerol:sn-glycerol-3-phosphate 3-phosphatidyltransferase (rxn10264_c0), EC 2.7.8.5
   Glycerol-3-phosphate + CDP-1,2-diisohexadecanoylglycerol ⇌ CMP + Diisohexadecanoylphosphatidylglycerophosphate  (cytosol_0)
   Genes: Aliivibrio_sp._A31_bc75__testmultiplegenomes.RAST.CDS.80

101. isohexadecanoyl-Phosphatidylglycerophosphate phosphohydrolase (rxn10270_c0), EC 3.1.3.27
   H2O + Diisohexadecanoylphosphatidylglycerophosphate → Phosphate + H+ + Diisohexadecanoylphosphatidylglycerol  (cytosol_0)
   Genes: Aliivibrio_sp._A31_bc75__testmultiplegenomes.RAST.CDS.1167 or Aliivibrio_sp._A31_bc75__testmultiplegenomes.RAST.CDS.217

102. Lysophospholipase L2 (2-acylglycerophosphotidate, n-C16:1) (rxn08821_c0), EC 3.1.1.5
   H2O + 2-hexadec-9-enoyl-sn-glycerol 3-phosphate ⇌ 2 H+ + Glycerol-3-phosphate + hexadecenoate  (cytosol_0)
   Genes: (Aliivibrio_sp._A31_bc75__testmultiplegenomes.RAST.CDS.2765 or Aliivibrio_sp._A31_bc75__testmultiplegenomes.RAST.CDS.4212) or (Aliivibrio_sp._A31_bc75__testmultiplegenomes.RAST.CDS.788 or Aliivibrio_sp._A31_bc75__testmultiplegenomes.RAST.CDS.1973)

103. Phosphatidylglycerol synthase (n-C18:0) (rxn09113_c0), EC 2.7.8.5
   Glycerol-3-phosphate + CDP-1,2-dioctadecanoylglycerol ⇌ CMP + Phosphatidylglycerophosphate dioctadecanoyl  (cytosol_0)
   Genes: Aliivibrio_sp._A31_bc75__testmultiplegenomes.RAST.CDS.80

104. phosphatidylglycerol phosphate phosphatase (n-C18:0) (rxn09106_c0), EC 3.1.3.27
   H2O + Phosphatidylglycerophosphate dioctadecanoyl → Phosphate + H+ + Phosphatidylglycerol dioctadecanoyl  (cytosol_0)
   Genes: Aliivibrio_sp._A31_bc75__testmultiplegenomes.RAST.CDS.1167 or Aliivibrio_sp._A31_bc75__testmultiplegenomes.RAST.CDS.217

105. stearoyl-cardiolipin synthase (rxn10336_c0)
   2 Phosphatidylglycerol dioctadecanoyl → Glycerol + Stearoylcardiolipin (B. subtilis)  (cytosol_0)
   Genes: unknown gene

106. glycerol-3-phosphate acyltransferase (C14:0) (rxn08547_c0), EC 2.3.1.15
   Glycerol-3-phosphate + Myristoyl-ACP → ACP + 1-tetradecanoyl-sn-glycerol 3-phosphate  (cytosol_0)
   Genes: Aliivibrio_sp._A31_bc75__testmultiplegenomes.RAST.CDS.2011

107. 1-tetradecanoyl-sn-glycerol 3-phosphate O-acyltransferase (n-C14:0) (rxn08084_c0), EC 2.3.1.51
   H+ + Myristoyl-ACP + 1-tetradecanoyl-sn-glycerol 3-phosphate → ACP + 1,2-ditetradecanoyl-sn-glycerol 3-phosphate  (cytosol_0)
   Genes: Aliivibrio_sp._A31_bc75__testmultiplegenomes.RAST.CDS.2294

108. CDP-diacylglycerol synthetase (n-C14:0) (rxn08307_c0), EC 2.7.7.41
   CTP + 1,2-ditetradecanoyl-sn-glycerol 3-phosphate → PPi + H+ + CDP-1,2-ditetradecanoylglycerol  (cytosol_0)
   Genes: Aliivibrio_sp._A31_bc75__testmultiplegenomes.RAST.CDS.2491

109. Phosphatidylserine syntase (n-C14:0) (rxn09206_c0), EC 2.7.8.8
   L-Serine + CDP-1,2-ditetradecanoylglycerol → CMP + 2 H+ + phosphatidylserine ditetradecanoyl  (cytosol_0)
   Genes: Aliivibrio_sp._A31_bc75__testmultiplegenomes.RAST.CDS.2023

110. Phosphatidylserine decarboxylase (n-C14:0) (rxn09198_c0), EC 4.1.1.65
   2 H+ + phosphatidylserine ditetradecanoyl → CO2 + phosphatidylethanolamine ditetradecanoyl  (cytosol_0)
   Genes: Aliivibrio_sp._A31_bc75__testmultiplegenomes.RAST.CDS.2125

111. Phosphatidylglycerol synthase (n-C14:0) (rxn09109_c0), EC 2.7.8.5
   Glycerol-3-phosphate + CDP-1,2-ditetradecanoylglycerol ⇌ CMP + Phosphatidylglycerophosphate ditetradecanoyl  (cytosol_0)
   Genes: Aliivibrio_sp._A31_bc75__testmultiplegenomes.RAST.CDS.80

112. phosphatidylglycerol phosphate phosphatase (n-C14:0) (rxn09102_c0), EC 3.1.3.27
   H2O + Phosphatidylglycerophosphate ditetradecanoyl → Phosphate + H+ + Phosphatidylglycerol ditetradecanoyl  (cytosol_0)
   Genes: Aliivibrio_sp._A31_bc75__testmultiplegenomes.RAST.CDS.1167 or Aliivibrio_sp._A31_bc75__testmultiplegenomes.RAST.CDS.217

113. Lysophospholipase L1 (2-acylglycerophosphotidate, n-C14:0) (periplasm) (rxn08797_c0), EC 3.1.1.5
   H2O + 1-tetradecanoyl-sn-glycerol 3-phosphate ⇌ H+ + Glycerol-3-phosphate + Myristic acid  (cytosol_0)
   Genes: (Aliivibrio_sp._A31_bc75__testmultiplegenomes.RAST.CDS.4212 or Aliivibrio_sp._A31_bc75__testmultiplegenomes.RAST.CDS.2765) or (Aliivibrio_sp._A31_bc75__testmultiplegenomes.RAST.CDS.788 or Aliivibrio_sp._A31_bc75__testmultiplegenomes.RAST.CDS.1973)

114. isotetradecanoyl-glycerol-3-phosphate O-acyltransferase (rxn10207_c0), EC 2.3.1.15
   Glycerol-3-phosphate + fa1coa → CoA + 1-isotetradecanoyl-sn-glycerol 3-phosphate  (cytosol_0)
   Genes: Aliivibrio_sp._A31_bc75__testmultiplegenomes.RAST.CDS.2011

115. myristoyl-glycerol-3-phosphate O-acyltransferase (rxn10203_c0), EC 2.3.1.15
   Glycerol-3-phosphate + Myristoyl-CoA → CoA + 1-tetradecanoyl-sn-glycerol 3-phosphate  (cytosol_0)
   Genes: Aliivibrio_sp._A31_bc75__testmultiplegenomes.RAST.CDS.2011

116. glycerol-3-phosphate acyltransferase (C18:1) (rxn08552_c0), EC 2.3.1.15
   2 H+ + Glycerol-3-phosphate + Octadecenoyl-ACP → ACP + 1-octadec-11-enoyl-sn-glycerol 3-phosphate  (cytosol_0)
   Genes: Aliivibrio_sp._A31_bc75__testmultiplegenomes.RAST.CDS.2011

117. 1-octadec-7-enoyl-sn-glycerol 3-phosphate O-acyltransferase (n-C18:1) (rxn08089_c0), EC 2.3.1.51
   H+ + Octadecenoyl-ACP + 1-octadec-11-enoyl-sn-glycerol 3-phosphate → ACP + 1,2-dioctadec-11-enoyl-sn-glycerol 3-phosphate  (cytosol_0)
   Genes: Aliivibrio_sp._A31_bc75__testmultiplegenomes.RAST.CDS.2294

118. diacylglycerol kinase (n-C18:1) (rxn08300_c0), EC 2.7.1.107
   ATP + 1,2-Diacyl-sn-glycerol dioctadec-11-enoyl ⇌ ADP + 1,2-dioctadec-11-enoyl-sn-glycerol 3-phosphate  (cytosol_0)
   Genes: Aliivibrio_sp._A31_bc75__testmultiplegenomes.RAST.CDS.2313

119. CDP-diacylglycerol synthetase (n-C18:1) (rxn08312_c0), EC 2.7.7.41
   CTP + 1,2-dioctadec-11-enoyl-sn-glycerol 3-phosphate → PPi + H+ + CDP-1,2-dioctadec-11-enoylglycerol  (cytosol_0)
   Genes: Aliivibrio_sp._A31_bc75__testmultiplegenomes.RAST.CDS.2491

120. Phosphatidylserine syntase (n-C18:1) (rxn09211_c0), EC 2.7.8.8
   L-Serine + CDP-1,2-dioctadec-11-enoylglycerol → CMP + 2 H+ + phosphatidylserine dioctadec-11-enoyl  (cytosol_0)
   Genes: Aliivibrio_sp._A31_bc75__testmultiplegenomes.RAST.CDS.2023

121. Phosphatidylserine decarboxylase (n-C18:1) (rxn09203_c0), EC 4.1.1.65
   2 H+ + phosphatidylserine dioctadec-11-enoyl → CO2 + phosphatidylethanolamine dioctadec-11-enoyl  (cytosol_0)
   Genes: Aliivibrio_sp._A31_bc75__testmultiplegenomes.RAST.CDS.2125

122. Phosphatidylglycerol synthase (n-C14:1) (rxn09110_c0), EC 2.7.8.5
   Glycerol-3-phosphate + CDP-1,2-ditetradec-7-enoylglycerol ⇌ CMP + Phosphatidylglycerophosphate ditetradec-7-enoyl  (cytosol_0)
   Genes: Aliivibrio_sp._A31_bc75__testmultiplegenomes.RAST.CDS.80

123. phosphatidylglycerol phosphate phosphatase (n-C14:1) (rxn09103_c0), EC 3.1.3.27
   H2O + Phosphatidylglycerophosphate ditetradec-7-enoyl → Phosphate + H+ + Phosphatidylglycerol ditetradec-7-enoyl  (cytosol_0)
   Genes: Aliivibrio_sp._A31_bc75__testmultiplegenomes.RAST.CDS.1167 or Aliivibrio_sp._A31_bc75__testmultiplegenomes.RAST.CDS.217

124. Lysophospholipase L2 (2-acylglycerophosphotidate, n-C14:0) (rxn08818_c0), EC 3.1.1.5
   H2O + 2-tetradecanoyl-sn-glycerol 3-phosphate ⇌ 2 H+ + Glycerol-3-phosphate + Myristic acid  (cytosol_0)
   Genes: (Aliivibrio_sp._A31_bc75__testmultiplegenomes.RAST.CDS.2765 or Aliivibrio_sp._A31_bc75__testmultiplegenomes.RAST.CDS.4212) or (Aliivibrio_sp._A31_bc75__testmultiplegenomes.RAST.CDS.788 or Aliivibrio_sp._A31_bc75__testmultiplegenomes.RAST.CDS.1973)

125. Glycerophosphodiester phosphodiesterase (Glycerophosphoserine) (rxn08668_c0), EC 3.1.4.46
   H2O + Glycerophosphoserine ⇌ L-Serine + H+ + Glycerol-3-phosphate  (cytosol_0)
   Genes: Aliivibrio_sp._A31_bc75__testmultiplegenomes.RAST.CDS.3000

126. isohexadecanoyl-CDPdiacylglycerol-serine O-phosphatidyltransferase (rxn10231_c0), EC 2.7.8.8
   L-Serine + CDP-1,2-diisohexadecanoylglycerol → CMP + 2 H+ + Diisohexadecanoylphosphatidylserine  (cytosol_0)
   Genes: Aliivibrio_sp._A31_bc75__testmultiplegenomes.RAST.CDS.2023

127. isohexadecanoyl-phosphatidylserine decarboxylase (rxn10237_c0), EC 4.1.1.65
   2 H+ + Diisohexadecanoylphosphatidylserine → CO2 + Diisohexadecanoylphosphatidylethanolamine  (cytosol_0)
   Genes: Aliivibrio_sp._A31_bc75__testmultiplegenomes.RAST.CDS.2125

128. isotetradecanoyl-CDPdiacylglycerol-serine O-phosphatidyltransferase (rxn10228_c0), EC 2.7.8.8
   L-Serine + CDP-1,2-diisotetradecanoylglycerol → CMP + 2 H+ + Diisotetradecanoylphosphatidylserine  (cytosol_0)
   Genes: Aliivibrio_sp._A31_bc75__testmultiplegenomes.RAST.CDS.2023

129. isotetradecanoyl-phosphatidylserine decarboxylase (rxn10234_c0), EC 4.1.1.65
   2 H+ + Diisotetradecanoylphosphatidylserine → CO2 + Diisotetradecanoylphosphatidylethanolamine  (cytosol_0)
   Genes: Aliivibrio_sp._A31_bc75__testmultiplegenomes.RAST.CDS.2125

130. Phosphatidylserine syntase (n-C16:1) (rxn09209_c0), EC 2.7.8.8
   L-Serine + CDP-1,2-dihexadec-9-enoylglycerol → CMP + 2 H+ + phosphatidylserine dihexadec-9-enoyl  (cytosol_0)
   Genes: Aliivibrio_sp._A31_bc75__testmultiplegenomes.RAST.CDS.2023

131. Phosphatidylserine decarboxylase (n-C16:1) (rxn09201_c0), EC 4.1.1.65
   2 H+ + phosphatidylserine dihexadec-9-enoyl → CO2 + phosphatidylethanolamine dihexadec-9enoyl  (cytosol_0)
   Genes: Aliivibrio_sp._A31_bc75__testmultiplegenomes.RAST.CDS.2125

132. anteisopentadecanoyl-CDPdiacylglycerol-serine O-phosphatidyltransferase (rxn10230_c0), EC 2.7.8.8
   L-Serine + CDP-1,2-dianteisopentadecanoylglycerol → CMP + 2 H+ + Dianteisopentadecanoylphosphatidylserine  (cytosol_0)
   Genes: Aliivibrio_sp._A31_bc75__testmultiplegenomes.RAST.CDS.2023

133. anteisopentadecanoyl-phosphatidylserine decarboxylase (rxn10236_c0), EC 4.1.1.65
   2 H+ + Dianteisopentadecanoylphosphatidylserine → CO2 + Dianteisopentadecanoylphosphatidylethanolamine  (cytosol_0)
   Genes: Aliivibrio_sp._A31_bc75__testmultiplegenomes.RAST.CDS.2125

134. anteisoheptadecanoyl-CDPdiacylglycerol-serine O-phosphatidyltransferase (rxn10227_c0), EC 2.7.8.8
   L-Serine + CDP-1,2-dianteisoheptadecanoylglycerol → CMP + 2 H+ + Dianteisoheptadecanoylphosphatidylserine  (cytosol_0)
   Genes: Aliivibrio_sp._A31_bc75__testmultiplegenomes.RAST.CDS.2023

135. anteisoheptadecanoyl-phosphatidylserine decarboxylase (rxn10233_c0), EC 4.1.1.65
   2 H+ + Dianteisoheptadecanoylphosphatidylserine → CO2 + Dianteisoheptadecanoylphosphatidylethanolamine  (cytosol_0)
   Genes: Aliivibrio_sp._A31_bc75__testmultiplegenomes.RAST.CDS.2125

136. Phosphatidylserine syntase (n-C18:0) (rxn09210_c0), EC 2.7.8.8
   L-Serine + CDP-1,2-dioctadecanoylglycerol → CMP + 2 H+ + phosphatidylserine dioctadecanoyl  (cytosol_0)
   Genes: Aliivibrio_sp._A31_bc75__testmultiplegenomes.RAST.CDS.2023

137. Phosphatidylserine decarboxylase (n-C18:0) (rxn09202_c0), EC 4.1.1.65
   2 H+ + phosphatidylserine dioctadecanoyl → CO2 + phosphatidylethanolamine dioctadecanoyl  (cytosol_0)
   Genes: Aliivibrio_sp._A31_bc75__testmultiplegenomes.RAST.CDS.2125

138. Phosphatidylserine syntase (n-C12:0) (rxn09205_c0), EC 2.7.8.8
   L-Serine + CDP-1,2-didodecanoylglycerol → CMP + 2 H+ + phosphatidylserine didodecanoyl  (cytosol_0)
   Genes: Aliivibrio_sp._A31_bc75__testmultiplegenomes.RAST.CDS.2023

139. Phosphatidylserine decarboxylase (n-C12:0) (rxn09197_c0), EC 4.1.1.65
   2 H+ + phosphatidylserine didodecanoyl → CO2 + phosphatidylethanolamine didodecanoyl  (cytosol_0)
   Genes: Aliivibrio_sp._A31_bc75__testmultiplegenomes.RAST.CDS.2125

140. isopentadecanoyl-CDPdiacylglycerol-serine O-phosphatidyltransferase (rxn10229_c0), EC 2.7.8.8
   L-Serine + CDP-1,2-diisopentadecanoylglycerol → CMP + 2 H+ + Diisopentadecanoylphosphatidylserine  (cytosol_0)
   Genes: Aliivibrio_sp._A31_bc75__testmultiplegenomes.RAST.CDS.2023

141. isopentadecanoyl-phosphatidylserine decarboxylase (rxn10235_c0), EC 4.1.1.65
   2 H+ + Diisopentadecanoylphosphatidylserine → CO2 + Diisopentadecanoylphosphatidylethanolamine  (cytosol_0)
   Genes: Aliivibrio_sp._A31_bc75__testmultiplegenomes.RAST.CDS.2125

142. isoheptadecanoyl-CDPdiacylglycerol-serine O-phosphatidyltransferase (rxn10226_c0), EC 2.7.8.8
   L-Serine + CDP-1,2-diisoheptadecanoylglycerol → CMP + 2 H+ + Diisoheptadecanoylphosphatidylserine  (cytosol_0)
   Genes: Aliivibrio_sp._A31_bc75__testmultiplegenomes.RAST.CDS.2023

143. isoheptadecanoyl-phosphatidylserine decarboxylase (rxn10232_c0), EC 4.1.1.65
   2 H+ + Diisoheptadecanoylphosphatidylserine → CO2 + Diisoheptadecanoylphosphatidylethanolamine  (cytosol_0)
   Genes: Aliivibrio_sp._A31_bc75__testmultiplegenomes.RAST.CDS.2125

144. Phosphatidylserine syntase (n-C14:1) (rxn09207_c0), EC 2.7.8.8
   L-Serine + CDP-1,2-ditetradec-7-enoylglycerol → CMP + 2 H+ + phosphatidylserine ditetradec-7-enoyl  (cytosol_0)
   Genes: Aliivibrio_sp._A31_bc75__testmultiplegenomes.RAST.CDS.2023

145. Phosphatidylserine decarboxylase (n-C14:1) (rxn09199_c0), EC 4.1.1.65
   2 H+ + phosphatidylserine ditetradec-7-enoyl → CO2 + phosphatidylethanolamine ditetradec-7-enoyl  (cytosol_0)
   Genes: Aliivibrio_sp._A31_bc75__testmultiplegenomes.RAST.CDS.2125

146. Phosphatidylserine syntase (n-C16:0) (rxn09208_c0), EC 2.7.8.8
   L-Serine + CDP-1,2-dihexadecanoylglycerol → CMP + 2 H+ + phosphatidylserine dihexadecanoyl  (cytosol_0)
   Genes: Aliivibrio_sp._A31_bc75__testmultiplegenomes.RAST.CDS.2023

147. Phosphatidylserine decarboxylase (n-C16:0) (rxn09200_c0), EC 4.1.1.65
   2 H+ + phosphatidylserine dihexadecanoyl → CO2 + phosphatidylethanolamine dihexadecanoyl  (cytosol_0)
   Genes: Aliivibrio_sp._A31_bc75__testmultiplegenomes.RAST.CDS.2125

148. anteisoheptadecanoyl-glycerol-3-phosphate O-acyltransferase (rxn10206_c0), EC 2.3.1.15
   Glycerol-3-phosphate + fa12coa → CoA + 1-anteisoheptadecanoyl-sn-glycerol 3-phosphate  (cytosol_0)
   Genes: Aliivibrio_sp._A31_bc75__testmultiplegenomes.RAST.CDS.2011

149. glycerol 3 phosphate acyl coa acyltransferase 16 0 (rxn10202_c0), EC 2.3.1.15
   H+ + Glycerol-3-phosphate + Palmitoyl-CoA → CoA + 1-hexadecanoyl-sn-glycerol 3-phosphate  (cytosol_0)
   Genes: Aliivibrio_sp._A31_bc75__testmultiplegenomes.RAST.CDS.2011

150. anteisoheptadecanoyl-CDPdiacylglycerol:sn-glycerol-3-phosphate 3-phosphatidyltransferase (rxn10260_c0), EC 2.7.8.5
   Glycerol-3-phosphate + CDP-1,2-dianteisoheptadecanoylglycerol ⇌ CMP + Dianteisoheptadecanoylphosphatidylglycerophosphate  (cytosol_0)
   Genes: Aliivibrio_sp._A31_bc75__testmultiplegenomes.RAST.CDS.80

151. anteisoheptadecanoyl-Phosphatidylglycerophosphate phosphohydrolase (rxn10266_c0), EC 3.1.3.27
   H2O + Dianteisoheptadecanoylphosphatidylglycerophosphate → Phosphate + H+ + Dianteisoheptadecanoylphosphatidylglycerol  (cytosol_0)
   Genes: Aliivibrio_sp._A31_bc75__testmultiplegenomes.RAST.CDS.1167 or Aliivibrio_sp._A31_bc75__testmultiplegenomes.RAST.CDS.217

152. isoheptadecanoyl-CDPdiacylglycerol:sn-glycerol-3-phosphate 3-phosphatidyltransferase (rxn10259_c0), EC 2.7.8.5
   Glycerol-3-phosphate + CDP-1,2-diisoheptadecanoylglycerol ⇌ CMP + Diisoheptadecanoylphosphatidylglycerophosphate  (cytosol_0)
   Genes: Aliivibrio_sp._A31_bc75__testmultiplegenomes.RAST.CDS.80

153. isoheptadecanoyl-Phosphatidylglycerophosphate phosphohydrolase (rxn10265_c0), EC 3.1.3.27
   H2O + Diisoheptadecanoylphosphatidylglycerophosphate → Phosphate + H+ + Diisoheptadecanoylphosphatidylglycerol  (cytosol_0)
   Genes: Aliivibrio_sp._A31_bc75__testmultiplegenomes.RAST.CDS.1167 or Aliivibrio_sp._A31_bc75__testmultiplegenomes.RAST.CDS.217

154. Lysophospholipase L1 (2-acylglycerophosphotidate, n-C16:1) (periplasm) (rxn08800_c0), EC 3.1.1.5
   H2O + 1-hexadec-9-enoyl-sn-glycerol 3-phosphate ⇌ 2 H+ + Glycerol-3-phosphate + hexadecenoate  (cytosol_0)
   Genes: (Aliivibrio_sp._A31_bc75__testmultiplegenomes.RAST.CDS.4212 or Aliivibrio_sp._A31_bc75__testmultiplegenomes.RAST.CDS.2765) or (Aliivibrio_sp._A31_bc75__testmultiplegenomes.RAST.CDS.788 or Aliivibrio_sp._A31_bc75__testmultiplegenomes.RAST.CDS.1973)

155. isotetradecanoyl-CDPdiacylglycerol:sn-glycerol-3-phosphate 3-phosphatidyltransferase (rxn10261_c0), EC 2.7.8.5
   Glycerol-3-phosphate + CDP-1,2-diisotetradecanoylglycerol ⇌ CMP + Diisotetradecanoylphosphatidylglycerophosphate  (cytosol_0)
   Genes: Aliivibrio_sp._A31_bc75__testmultiplegenomes.RAST.CDS.80

156. isotetradecanoyl-Phosphatidylglycerophosphate phosphohydrolase (rxn10267_c0), EC 3.1.3.27
   H2O + Diisotetradecanoylphosphatidylglycerophosphate → Phosphate + H+ + Diisotetradecanoylphosphatidylglycerol  (cytosol_0)
   Genes: Aliivibrio_sp._A31_bc75__testmultiplegenomes.RAST.CDS.1167 or Aliivibrio_sp._A31_bc75__testmultiplegenomes.RAST.CDS.217

157. Phosphatidylglycerol synthase (n-C12:0) (rxn09108_c0), EC 2.7.8.5
   Glycerol-3-phosphate + CDP-1,2-didodecanoylglycerol ⇌ CMP + Phosphatidylglycerophosphate didodecanoyl  (cytosol_0)
   Genes: Aliivibrio_sp._A31_bc75__testmultiplegenomes.RAST.CDS.80

158. phosphatidylglycerol phosphate phosphatase (n-C14:0) (rxn09101_c0), EC 3.1.3.27
   H2O + Phosphatidylglycerophosphate didodecanoyl → Phosphate + H+ + Phosphatidylglycerol didodecanoyl  (cytosol_0)
   Genes: Aliivibrio_sp._A31_bc75__testmultiplegenomes.RAST.CDS.1167 or Aliivibrio_sp._A31_bc75__testmultiplegenomes.RAST.CDS.217

159. Phosphatidylglycerol synthase (n-C16:1) (rxn09112_c0), EC 2.7.8.5
   Glycerol-3-phosphate + CDP-1,2-dihexadec-9-enoylglycerol ⇌ CMP + Phosphatidylglycerophosphate dihexadec-9-enoyl  (cytosol_0)
   Genes: Aliivibrio_sp._A31_bc75__testmultiplegenomes.RAST.CDS.80

160. phosphatidylglycerol phosphate phosphatase (n-C16:1) (rxn09105_c0), EC 3.1.3.27
   H2O + Phosphatidylglycerophosphate dihexadec-9-enoyl → Phosphate + H+ + Phosphatidylglycerol dihexadec-9-enoyl  (cytosol_0)
   Genes: Aliivibrio_sp._A31_bc75__testmultiplegenomes.RAST.CDS.1167 or Aliivibrio_sp._A31_bc75__testmultiplegenomes.RAST.CDS.217

161. Lysophospholipase L1 (2-acylglycerophosphoglycerol, n-C16:1) (periplasm) (rxn08814_c0), EC 3.1.1.5
   H2O + 1-Acyl-sn-glycero-3-phosphoglycerol hexadec-9-enoyl ⇌ H+ + Glycerophosphoglycerol + hexadecenoate  (cytosol_0)
   Genes: (Aliivibrio_sp._A31_bc75__testmultiplegenomes.RAST.CDS.4212 or Aliivibrio_sp._A31_bc75__testmultiplegenomes.RAST.CDS.2765) or (Aliivibrio_sp._A31_bc75__testmultiplegenomes.RAST.CDS.788 or Aliivibrio_sp._A31_bc75__testmultiplegenomes.RAST.CDS.1973)

162. Glycerophosphodiester phosphodiesterase (Glycerophosphoglycerol) (rxn08669_c0), EC 3.1.4.46
   H2O + Glycerophosphoglycerol → H+ + Glycerol-3-phosphate + Glycerol  (cytosol_0)
   Genes: Aliivibrio_sp._A31_bc75__testmultiplegenomes.RAST.CDS.3000

163. Lysophospholipase L2 (2-acylglycerophosphoglycerol, n-C12:0) (rxn08845_c0), EC 3.1.1.5
   H2O + 2-Acyl-sn-glycero-3-phosphoglycerol dodecanoyl ⇌ H+ + ddca + Glycerophosphoglycerol  (cytosol_0)
   Genes: (Aliivibrio_sp._A31_bc75__testmultiplegenomes.RAST.CDS.4212 or Aliivibrio_sp._A31_bc75__testmultiplegenomes.RAST.CDS.2765) or (Aliivibrio_sp._A31_bc75__testmultiplegenomes.RAST.CDS.1973 or Aliivibrio_sp._A31_bc75__testmultiplegenomes.RAST.CDS.788)

164. Lysophospholipase L1 (2-acylglycerophosphoethanolamine, n-C12:0) (periplasm) (rxn08803_c0), EC 3.1.1.5
   H2O + 1-Acyl-sn-glycero-3-phosphoethanolamine dodecanoyl ⇌ H+ + Glycerophosphoethanolamine + ddca  (cytosol_0)
   Genes: (Aliivibrio_sp._A31_bc75__testmultiplegenomes.RAST.CDS.4212 or Aliivibrio_sp._A31_bc75__testmultiplegenomes.RAST.CDS.2765) or (Aliivibrio_sp._A31_bc75__testmultiplegenomes.RAST.CDS.788 or Aliivibrio_sp._A31_bc75__testmultiplegenomes.RAST.CDS.1973)

165. Lysophospholipase L2 (2-acylglycerophosphoethanolamine, n-C18:1) (rxn08844_c0), EC 3.1.1.5
   H2O + 2-Acyl-sn-glycero-3-phosphoethanolamine octadec-11-enoyl ⇌ H+ + Glycerophosphoethanolamine + octadecenoate  (cytosol_0)
   Genes: (Aliivibrio_sp._A31_bc75__testmultiplegenomes.RAST.CDS.2765 or Aliivibrio_sp._A31_bc75__testmultiplegenomes.RAST.CDS.4212) or (Aliivibrio_sp._A31_bc75__testmultiplegenomes.RAST.CDS.1973 or Aliivibrio_sp._A31_bc75__testmultiplegenomes.RAST.CDS.788)

166. Lysophospholipase L2 (2-acylglycerophosphoethanolamine, n-C18:0) (rxn08843_c0), EC 3.1.1.5
   H2O + 2-Acyl-sn-glycero-3-phosphoethanolamine (n-C18:0) ⇌ H+ + Glycerophosphoethanolamine + ocdca  (cytosol_0)
   Genes: (Aliivibrio_sp._A31_bc75__testmultiplegenomes.RAST.CDS.2765 or Aliivibrio_sp._A31_bc75__testmultiplegenomes.RAST.CDS.4212) or (Aliivibrio_sp._A31_bc75__testmultiplegenomes.RAST.CDS.1973 or Aliivibrio_sp._A31_bc75__testmultiplegenomes.RAST.CDS.788)

167. Lysophospholipase L1 (2-acylglycerophosphoethanolamine, n-C14:0) (periplasm) (rxn08804_c0), EC 3.1.1.5
   H2O + 1-Acyl-sn-glycero-3-phosphoethanolamine tetradecanoyl ⇌ H+ + Glycerophosphoethanolamine + Myristic acid  (cytosol_0)
   Genes: (Aliivibrio_sp._A31_bc75__testmultiplegenomes.RAST.CDS.2765 or Aliivibrio_sp._A31_bc75__testmultiplegenomes.RAST.CDS.4212) or (Aliivibrio_sp._A31_bc75__testmultiplegenomes.RAST.CDS.1973 or Aliivibrio_sp._A31_bc75__testmultiplegenomes.RAST.CDS.788)

168. Lysophospholipase L1 (2-acylglycerophosphoethanolamine, n-C16:0) (periplasm) (rxn08806_c0), EC 3.1.1.5
   H2O + 1-Acyl-sn-glycero-3-phosphoethanolamine hexadecanoyl ⇌ H+ + Palmitate + Glycerophosphoethanolamine  (cytosol_0)
   Genes: (Aliivibrio_sp._A31_bc75__testmultiplegenomes.RAST.CDS.2765 or Aliivibrio_sp._A31_bc75__testmultiplegenomes.RAST.CDS.4212) or (Aliivibrio_sp._A31_bc75__testmultiplegenomes.RAST.CDS.1973 or Aliivibrio_sp._A31_bc75__testmultiplegenomes.RAST.CDS.788)

169. Lysophospholipase L1 (2-acylglycerophosphoglycerol, n-C16:0) (periplasm) (rxn08813_c0), EC 3.1.1.5
   H2O + 1-Acyl-sn-glycero-3-phosphoglycerol hexadecanoyl ⇌ H+ + Palmitate + Glycerophosphoglycerol  (cytosol_0)
   Genes: (Aliivibrio_sp._A31_bc75__testmultiplegenomes.RAST.CDS.2765 or Aliivibrio_sp._A31_bc75__testmultiplegenomes.RAST.CDS.4212) or (Aliivibrio_sp._A31_bc75__testmultiplegenomes.RAST.CDS.788 or Aliivibrio_sp._A31_bc75__testmultiplegenomes.RAST.CDS.1973)

170. Lysophospholipase L1 (2-acylglycerophosphoglycerol, n-C18:0) (periplasm) (rxn08815_c0), EC 3.1.1.5
   H2O + 1-Acyl-sn-glycero-3-phosphoglycerol octadecanoyl ⇌ H+ + ocdca + Glycerophosphoglycerol  (cytosol_0)
   Genes: (Aliivibrio_sp._A31_bc75__testmultiplegenomes.RAST.CDS.4212 or Aliivibrio_sp._A31_bc75__testmultiplegenomes.RAST.CDS.2765) or (Aliivibrio_sp._A31_bc75__testmultiplegenomes.RAST.CDS.1973 or Aliivibrio_sp._A31_bc75__testmultiplegenomes.RAST.CDS.788)

171. 2-acyl-glycerophospho-ethanolamine acyltransferase (n-C18:0) (rxn07951_c0), EC 2.3.1.40
   ATP + ocdca + 2-Acyl-sn-glycero-3-phosphoethanolamine (n-C18:0) → PPi + AMP + H+ + phosphatidylethanolamine dioctadecanoyl  (cytosol_0)
   Genes: Aliivibrio_sp._A31_bc75__testmultiplegenomes.RAST.CDS.35

172. 2-acyl-glycerophospho-glycerol acyltransferase (n-C18:0) (rxn07965_c0), EC 2.3.1.40
   ATP + ocdca + 2-Acyl-sn-glycero-3-phosphoglycerol octadecanoyl → PPi + AMP + H+ + Phosphatidylglycerol dioctadecanoyl  (cytosol_0)
   Genes: Aliivibrio_sp._A31_bc75__testmultiplegenomes.RAST.CDS.35

173. Phospholipase A1 (phosphatidate, n-C18:0) (periplasm) (rxn09128_c0), EC 3.1.1.32
   H2O + 1,2-dioctadecanoyl-sn-glycerol 3-phosphate ⇌ H+ + ocdca + 2-octadecanoyl-sn-glycerol 3-phosphate  (cytosol_0)
   Genes: Aliivibrio_sp._A31_bc75__testmultiplegenomes.RAST.CDS.205

174. Lysophospholipase L2 (2-acylglycerophosphoglycerol, n-C18:0) (rxn08850_c0), EC 3.1.1.5
   H2O + 2-Acyl-sn-glycero-3-phosphoglycerol octadecanoyl ⇌ H+ + ocdca + Glycerophosphoglycerol  (cytosol_0)
   Genes: (Aliivibrio_sp._A31_bc75__testmultiplegenomes.RAST.CDS.4212 or Aliivibrio_sp._A31_bc75__testmultiplegenomes.RAST.CDS.2765) or (Aliivibrio_sp._A31_bc75__testmultiplegenomes.RAST.CDS.1973 or Aliivibrio_sp._A31_bc75__testmultiplegenomes.RAST.CDS.788)

175. Lysophospholipase L1 (2-acylglycerophosphoglycerol, n-C14:1) (periplasm) (rxn08812_c0), EC 3.1.1.5
   H2O + 1-Acyl-sn-glycero-3-phosphoglycerol tetradec-7-enoyl ⇌ H+ + Glycerophosphoglycerol + tetradecenoate  (cytosol_0)
   Genes: (Aliivibrio_sp._A31_bc75__testmultiplegenomes.RAST.CDS.2765 or Aliivibrio_sp._A31_bc75__testmultiplegenomes.RAST.CDS.4212) or (Aliivibrio_sp._A31_bc75__testmultiplegenomes.RAST.CDS.788 or Aliivibrio_sp._A31_bc75__testmultiplegenomes.RAST.CDS.1973)

176. Lysophospholipase L2 (2-acylglycerophosphoglycerol, n-C14:0) (rxn08846_c0), EC 3.1.1.5
   H2O + 2-Acyl-sn-glycero-3-phosphoglycerol tetradecanoyl ⇌ H+ + Glycerophosphoglycerol + Myristic acid  (cytosol_0)
   Genes: (Aliivibrio_sp._A31_bc75__testmultiplegenomes.RAST.CDS.4212 or Aliivibrio_sp._A31_bc75__testmultiplegenomes.RAST.CDS.2765) or (Aliivibrio_sp._A31_bc75__testmultiplegenomes.RAST.CDS.788 or Aliivibrio_sp._A31_bc75__testmultiplegenomes.RAST.CDS.1973)

177. Lysophospholipase L2 (2-acylglycerophosphoglycerol, n-C18:1) (rxn08851_c0), EC 3.1.1.5
   H2O + 2-Acyl-sn-glycero-3-phosphoglycerol octadec-11-enoyl ⇌ H+ + Glycerophosphoglycerol + octadecenoate  (cytosol_0)
   Genes: (Aliivibrio_sp._A31_bc75__testmultiplegenomes.RAST.CDS.4212 or Aliivibrio_sp._A31_bc75__testmultiplegenomes.RAST.CDS.2765) or (Aliivibrio_sp._A31_bc75__testmultiplegenomes.RAST.CDS.1973 or Aliivibrio_sp._A31_bc75__testmultiplegenomes.RAST.CDS.788)

178. Lysophospholipase L1 (2-acylglycerophosphoglycerol, n-C12:0) (periplasm) (rxn08810_c0), EC 3.1.1.5
   H2O + 1-Acyl-sn-glycero-3-phosphoglycerol dodecanoyl ⇌ H+ + ddca + Glycerophosphoglycerol  (cytosol_0)
   Genes: (Aliivibrio_sp._A31_bc75__testmultiplegenomes.RAST.CDS.2765 or Aliivibrio_sp._A31_bc75__testmultiplegenomes.RAST.CDS.4212) or (Aliivibrio_sp._A31_bc75__testmultiplegenomes.RAST.CDS.788 or Aliivibrio_sp._A31_bc75__testmultiplegenomes.RAST.CDS.1973)

179. Lysophospholipase L1 (2-acylglycerophosphoglycerol, n-C14:0) (periplasm) (rxn08811_c0), EC 3.1.1.5
   H2O + 1-Acyl-sn-glycero-3-phosphoglycerol tetradecanoyl ⇌ H+ + Glycerophosphoglycerol + Myristic acid  (cytosol_0)
   Genes: (Aliivibrio_sp._A31_bc75__testmultiplegenomes.RAST.CDS.2765 or Aliivibrio_sp._A31_bc75__testmultiplegenomes.RAST.CDS.4212) or (Aliivibrio_sp._A31_bc75__testmultiplegenomes.RAST.CDS.788 or Aliivibrio_sp._A31_bc75__testmultiplegenomes.RAST.CDS.1973)

180. Lysophospholipase L1 (2-acylglycerophosphoglycerol, n-C18:1) (periplasm) (rxn08816_c0), EC 3.1.1.5
   H2O + 1-Acyl-sn-glycero-3-phosphoglycerol octadec-11-enoyl ⇌ H+ + Glycerophosphoglycerol + octadecenoate  (cytosol_0)
   Genes: (Aliivibrio_sp._A31_bc75__testmultiplegenomes.RAST.CDS.4212 or Aliivibrio_sp._A31_bc75__testmultiplegenomes.RAST.CDS.2765) or (Aliivibrio_sp._A31_bc75__testmultiplegenomes.RAST.CDS.788 or Aliivibrio_sp._A31_bc75__testmultiplegenomes.RAST.CDS.1973)

181. Lysophospholipase L2 (2-acylglycerophosphoglycerol, n-C16:1) (rxn08849_c0), EC 3.1.1.5
   H2O + 2-Acyl-sn-glycero-3-phosphoglycerol hexadec-9-enoyl ⇌ H+ + Glycerophosphoglycerol + hexadecenoate  (cytosol_0)
   Genes: (Aliivibrio_sp._A31_bc75__testmultiplegenomes.RAST.CDS.2765 or Aliivibrio_sp._A31_bc75__testmultiplegenomes.RAST.CDS.4212) or (Aliivibrio_sp._A31_bc75__testmultiplegenomes.RAST.CDS.788 or Aliivibrio_sp._A31_bc75__testmultiplegenomes.RAST.CDS.1973)

182. 2-acyl-glycerophospho-glycerol acyltransferase (n-C16:1) (rxn07964_c0), EC 2.3.1.40
   ATP + hexadecenoate + 2-Acyl-sn-glycero-3-phosphoglycerol hexadec-9-enoyl → PPi + AMP + H+ + Phosphatidylglycerol dihexadec-9-enoyl  (cytosol_0)
   Genes: Aliivibrio_sp._A31_bc75__testmultiplegenomes.RAST.CDS.35

183. fatty-acid--CoA ligase (hexadecenoate), peroxisomal (rxn09450_c0)
   ATP + CoA + hexadecenoate → PPi + AMP + Hexadecenoyl-CoA  (cytosol_0)
   Genes: Aliivibrio_sp._A31_bc75__testmultiplegenomes.RAST.CDS.2196 or Aliivibrio_sp._A31_bc75__testmultiplegenomes.RAST.CDS.1353 or Aliivibrio_sp._A31_bc75__testmultiplegenomes.RAST.CDS.2752 or Aliivibrio_sp._A31_bc75__testmultiplegenomes.RAST.CDS.2204

184. Lysophospholipase L2 (2-acylglycerophosphoethanolamine, n-C16:1) (rxn08842_c0), EC 3.1.1.5
   H2O + 2-Acyl-sn-glycero-3-phosphoethanolamine hexadec-9-enoyl ⇌ H+ + Glycerophosphoethanolamine + hexadecenoate  (cytosol_0)
   Genes: (Aliivibrio_sp._A31_bc75__testmultiplegenomes.RAST.CDS.4212 or Aliivibrio_sp._A31_bc75__testmultiplegenomes.RAST.CDS.2765) or (Aliivibrio_sp._A31_bc75__testmultiplegenomes.RAST.CDS.1973 or Aliivibrio_sp._A31_bc75__testmultiplegenomes.RAST.CDS.788)

185. Lysophospholipase L1 (2-acylglycerophosphoethanolamine, n-C14:1) (periplasm) (rxn08805_c0), EC 3.1.1.5
   H2O + 1-Acyl-sn-glycero-3-phosphoethanolamine tetradec-7-enoyl ⇌ H+ + Glycerophosphoethanolamine + tetradecenoate  (cytosol_0)
   Genes: (Aliivibrio_sp._A31_bc75__testmultiplegenomes.RAST.CDS.2765 or Aliivibrio_sp._A31_bc75__testmultiplegenomes.RAST.CDS.4212) or (Aliivibrio_sp._A31_bc75__testmultiplegenomes.RAST.CDS.788 or Aliivibrio_sp._A31_bc75__testmultiplegenomes.RAST.CDS.1973)

186. 2-acyl-glycerophospho-ethanolamine acyltransferase (n-C14:1) (rxn07948_c0), EC 2.3.1.40
   ATP + tetradecenoate + 2-Acyl-sn-glycero-3-phosphoethanolamine tetradec-7-enoyl → PPi + AMP + H+ + phosphatidylethanolamine ditetradec-7-enoyl  (cytosol_0)
   Genes: Aliivibrio_sp._A31_bc75__testmultiplegenomes.RAST.CDS.35

187. 2-acyl-glycerophospho-glycerol acyltransferase (n-C18:1) (rxn07966_c0), EC 2.3.1.40
   ATP + octadecenoate + 2-Acyl-sn-glycero-3-phosphoglycerol octadec-11-enoyl → PPi + AMP + H+ + Phosphatidylglycerol dioctadec-11-enoyl  (cytosol_0)
   Genes: Aliivibrio_sp._A31_bc75__testmultiplegenomes.RAST.CDS.35

188. 2-acyl-glycerophospho-ethanolamine acyltransferase (n-C18:1) (rxn07952_c0), EC 2.3.1.40
   ATP + octadecenoate + 2-Acyl-sn-glycero-3-phosphoethanolamine octadec-11-enoyl → PPi + AMP + H+ + phosphatidylethanolamine dioctadec-11-enoyl  (cytosol_0)
   Genes: Aliivibrio_sp._A31_bc75__testmultiplegenomes.RAST.CDS.35

189. fatty-acid--CoA ligase (octadecenoate) (rxn09448_c0)
   ATP + CoA + octadecenoate → PPi + AMP + Octadecenoyl-CoA  (cytosol_0)
   Genes: Aliivibrio_sp._A31_bc75__testmultiplegenomes.RAST.CDS.2204 or Aliivibrio_sp._A31_bc75__testmultiplegenomes.RAST.CDS.2752 or Aliivibrio_sp._A31_bc75__testmultiplegenomes.RAST.CDS.1353 or Aliivibrio_sp._A31_bc75__testmultiplegenomes.RAST.CDS.2196

190. DNA replication (rxn13783_c0)
   → DNA replication  (cytosol_0)
   Genes: (Aliivibrio_sp._A31_bc75__testmultiplegenomes.RAST.CDS.2512 or Aliivibrio_sp._A31_bc75__testmultiplegenomes.RAST.CDS.3133) or (Aliivibrio_sp._A31_bc75__testmultiplegenomes.RAST.CDS.2728 and Aliivibrio_sp._A31_bc75__testmultiplegenomes.RAST.CDS.1120 and Aliivibrio_sp._A31_bc75__testmultiplegenomes.RAST.CDS.2185 and (Aliivibrio_sp._A31_bc75__testmultiplegenomes.RAST.CDS.812 or Aliivibrio_sp._A31_bc75__testmultiplegenomes.RAST.CDS.813) and Aliivibrio_sp._A31_bc75__testmultiplegenomes.RAST.CDS.16 and (Aliivibrio_sp._A31_bc75__testmultiplegenomes.RAST.CDS.2247 or Aliivibrio_sp._A31_bc75__testmultiplegenomes.RAST.CDS.4251) and Aliivibrio_sp._A31_bc75__testmultiplegenomes.RAST.CDS.1868 and Aliivibrio_sp._A31_bc75__testmultiplegenomes.RAST.CDS.1870 and Aliivibrio_sp._A31_bc75__testmultiplegenomes.RAST.CDS.1871 and Aliivibrio_sp._A31_bc75__testmultiplegenomes.RAST.CDS.653 and Aliivibrio_sp._A31_bc75__testmultiplegenomes.RAST.CDS.2501) or Aliivibrio_sp._A31_bc75__testmultiplegenomes.RAST.CDS.76 or Aliivibrio_sp._A31_bc75__testmultiplegenomes.RAST.CDS.1391 or Aliivibrio_sp._A31_bc75__testmultiplegenomes.RAST.CDS.2304 or Aliivibrio_sp._A31_bc75__testmultiplegenomes.RAST.CDS.2209

191. Sulfate adenyltransferase (rxn09240_c0)
   H2O + ATP + GTP + Sulfate → Phosphate + PPi + GDP + H+ + APS  (cytosol_0)
   Genes: Aliivibrio_sp._A31_bc75__testmultiplegenomes.RAST.CDS.1549 and Aliivibrio_sp._A31_bc75__testmultiplegenomes.RAST.CDS.1548

192. O-Succinylbenzoyl-CoA 1,4-dihydroxy-2-naphthoate-lyase (rxn02898_c0), EC 4.1.3.36
   Succinylbenzoyl-CoA → CoA + 1-4-Dihydroxy-2-naphthoate  (cytosol_0)
   Genes: Aliivibrio_sp._A31_bc75__testmultiplegenomes.RAST.CDS.31

193. 12-methyl-3-hydroxy-tetra-decanoyl-ACP hydro-lyase (rxn05377_c0), EC 4.2.1.0
   12-methyl-3-hydroxy-tetra-decanoyl-ACP ⇌ H2O + 12-methyl-trans-tetra-dec-2-enoyl-ACP  (cytosol_0)
   Genes: Aliivibrio_sp._A31_bc75__testmultiplegenomes.RAST.CDS.518

194. P1 P5 bis5 adenosylpentaphosphate nucleotidohydrolase ATP forming (rxn08137_c0), EC 3.6.1.61
   H2O + Bis(5'-adenosyl) pentaphosphate ⇌ ATP + ADP  (cytosol_0)
   Genes: Aliivibrio_sp._A31_bc75__testmultiplegenomes.RAST.CDS.1612

195. 8-methyl-3-hydroxy-decanoyl-ACP hydro-lyase (rxn05369_c0), EC 4.2.1.0
   8-methyl-3-hydroxy-decanoyl-ACP ⇌ H2O + 8-methyl-trans-dec-2-enoyl-ACP  (cytosol_0)
   Genes: Aliivibrio_sp._A31_bc75__testmultiplegenomes.RAST.CDS.518

196. Methyltransferase (rxn11944_c0), EC 2.1.1.-
   S-Adenosyl-L-methionine + Tetrahydropteroyltri-L-glutamate → S-Adenosyl-homocysteine + H+ + 5-Methyltetrahydropteroyltri-L-glutamate  (cytosol_0)
   Genes: Aliivibrio_sp._A31_bc75__testmultiplegenomes.RAST.CDS.2743

197. diacylglycerol kinase (n-C14:1) (rxn08296_c0), EC 2.7.1.107
   ATP + 1,2-Diacyl-sn-glycerol ditetradec-7-enoyl → ADP + 1,2-ditetradec-7-enoyl-sn-glycerol 3-phosphate  (cytosol_0)
   Genes: Aliivibrio_sp._A31_bc75__testmultiplegenomes.RAST.CDS.2313

198. CDP-diacylglycerol synthetase (n-C14:1) (rxn08308_c0), EC 2.7.7.41
   CTP + 1,2-ditetradec-7-enoyl-sn-glycerol 3-phosphate → PPi + H+ + CDP-1,2-ditetradec-7-enoylglycerol  (cytosol_0)
   Genes: Aliivibrio_sp._A31_bc75__testmultiplegenomes.RAST.CDS.2491

199. anteisoheptadecanoyl-Diacylglycerol kinase (rxn10254_c0), EC 2.7.1.107
   ATP + 1,2-Dianteisoheptadecanoyl-sn-glycerol ⇌ ADP + 1,2-dianteisoheptadecanoyl-sn-glycerol 3-phosphate  (cytosol_0)
   Genes: Aliivibrio_sp._A31_bc75__testmultiplegenomes.RAST.CDS.2313

200. anteisoheptadecanoyl-phosphatidate cytidylyltransferase (rxn10221_c0), EC 2.7.7.41
   CTP + 1,2-dianteisoheptadecanoyl-sn-glycerol 3-phosphate → PPi + H+ + CDP-1,2-dianteisoheptadecanoylglycerol  (cytosol_0)
   Genes: Aliivibrio_sp._A31_bc75__testmultiplegenomes.RAST.CDS.2491

201. 5-methyl-3-hydroxy-hexanoyl-ACP hydro-lyase (rxn05386_c0), EC 4.2.1.0
   5-methyl-3-hydroxy-hexanoyl-ACP ⇌ H2O + 5-methyl-trans-hex-2-enoyl-ACP  (cytosol_0)
   Genes: Aliivibrio_sp._A31_bc75__testmultiplegenomes.RAST.CDS.2497 or Aliivibrio_sp._A31_bc75__testmultiplegenomes.RAST.CDS.518

202. 7-methyl-3-hydroxy-octanoyl-ACP hydro-lyase (rxn05390_c0), EC 4.2.1.0
   7-methyl-3-hydroxy-octanoyl-ACP ⇌ H2O + 7-methyl-trans-oct-2-enoyl-ACP  (cytosol_0)
   Genes: Aliivibrio_sp._A31_bc75__testmultiplegenomes.RAST.CDS.2497 or Aliivibrio_sp._A31_bc75__testmultiplegenomes.RAST.CDS.518

203. Spermidine acetyltransferase (N8) (rxn09265_c0), EC 2.3.1.57
   Acetyl-CoA + Spermidine → CoA + H+ + N8-Acetylspermidine  (cytosol_0)
   Genes: Aliivibrio_sp._A31_bc75__testmultiplegenomes.RAST.CDS.3749

204. arsenate reductase (rxn08171_c0)
   2 GSH + H+ + Arsenate ⇌ H2O + Oxidized glutathione + Arsenite  (cytosol_0)
   Genes: Aliivibrio_sp._A31_bc75__testmultiplegenomes.RAST.CDS.127

205. ATP L selenomethione S adenosyltransferase (rxn03264_c0), EC 2.5.1.6
   H2O + ATP + Selenomethionine → Phosphate + PPi + H+ + Se-Adenosylselenomethionine  (cytosol_0)
   Genes: Aliivibrio_sp._A31_bc75__testmultiplegenomes.RAST.CDS.2334

206. NAD kinase (dTTP) (rxn10060_c0), EC 2.7.1.23
   NAD + TTP → NADP + H+ + dTDP  (cytosol_0)
   Genes: Aliivibrio_sp._A31_bc75__testmultiplegenomes.RAST.CDS.2448

207. palmitoyl-lipoteichoic acid synthesis (n=24), linked, N-acetylglucosamine substituted (rxn10307_c0), EC 2.7.8.-
   24 UDP-N-acetylglucosamine + Palmitoyllipoteichoic acid (n=24), linked, unsubstituted ⇌ 24 UDP + Palmitoyllipoteichoic acid (n=24), linked, N-acetyl-D-glucosamine  (cytosol_0)
   Genes: Aliivibrio_sp._A31_bc75__testmultiplegenomes.RAST.CDS.1717

208. methionyl aminopeptidase (rxn12638_c0)
   H2O + gly-pro-L → Glycine + L-Proline  (cytosol_0)
   Genes: Aliivibrio_sp._A31_bc75__testmultiplegenomes.RAST.CDS.2485 or Aliivibrio_sp._A31_bc75__testmultiplegenomes.RAST.CDS.267 or Aliivibrio_sp._A31_bc75__testmultiplegenomes.RAST.CDS.528 or (Aliivibrio_sp._A31_bc75__testmultiplegenomes.RAST.CDS.2639 or Aliivibrio_sp._A31_bc75__testmultiplegenomes.RAST.CDS.2305) or Aliivibrio_sp._A31_bc75__testmultiplegenomes.RAST.CDS.267 or Aliivibrio_sp._A31_bc75__testmultiplegenomes.RAST.CDS.1266